indole-3-acetate biosynthesis IV (bacteria) in Hypericibacter adhaerens
Subsystem of Hypericibacter-adhaerens (paromita98/RECONSTRUCTION-OF-GENOME-SCALE-METABOLIC-MODEL), a genome-scale metabolic model of Hypericibacter adhaerens. It holds 13 reactions and 8 genes.

1. Acetamide amidohydrolase (rxn00231_c0), EC 3.5.1.4
   H2O + Acetamide -> NH3 + Acetate  (cytosol)
   Genes: NZ_CP042582_1_1440955_1439597 or NZ_CP042582_1_3455511_3454102 or NZ_CP042582_1_3993601_3995004 or NZ_CP042582_1_3995027_3996433 or NZ_CP042582_1_4517963_4519366 or NZ_CP042582_1_4998539_4999924 or NZ_CP042582_1_768455_767067
   KEGG R00321; MetaNetX MNXR95815

2. Indole-3-acetamide amidohydrolase (rxn02222_c0), EC 3.5.1.4
   H2O + Indole-3-acetamide -> NH3 + Indoleacetate  (cytosol)
   Genes: NZ_CP042582_1_1440955_1439597 or NZ_CP042582_1_3455511_3454102 or NZ_CP042582_1_3993601_3995004 or NZ_CP042582_1_3995027_3996433 or NZ_CP042582_1_4517963_4519366 or NZ_CP042582_1_4998539_4999924 or NZ_CP042582_1_768455_767067
   KEGG R03096; MetaNetX MNXR95814

3. 4-Guanidinobutanamide amidohydrolase (rxn02275_c0), EC 3.5.1.4
   H2O + 4-Guanidinobutanamide -> NH3 + 4-Guanidinobutanoate  (cytosol)
   Genes: NZ_CP042582_1_1440955_1439597 or NZ_CP042582_1_3455511_3454102 or NZ_CP042582_1_3993601_3995004 or NZ_CP042582_1_3995027_3996433 or NZ_CP042582_1_4517963_4519366 or NZ_CP042582_1_4998539_4999924 or NZ_CP042582_1_768455_767067
   KEGG R03180; MetaNetX MNXR95812

4. Indole-3-acetamide hydro-lyase (rxn02823_c0), EC 4.2.1.84
   Indole-3-acetamide <-> H2O + 3-Indoleacetonitrile  (cytosol)
   Genes: NZ_CP042582_1_4517779_4517243
   KEGG R04020; MetaNetX MNXR108597

5. acrylamide hydro-lyase (rxn03680_c0), EC 4.2.1.84
   Acrylamide <-> H2O + Vinyl cyanide  (cytosol)
   Genes: NZ_CP042582_1_4517779_4517243
   KEGG R05379; MetaNetX MNXR109528

6. AMID5 (rxn03839_c0), EC 3.5.1.4
   H2O + Acrylamide -> NH3 + Acrylate  (cytosol)
   Genes: NZ_CP042582_1_1440955_1439597 or NZ_CP042582_1_3455511_3454102 or NZ_CP042582_1_3993601_3995004 or NZ_CP042582_1_3995027_3996433 or NZ_CP042582_1_4517963_4519366 or NZ_CP042582_1_4998539_4999924 or NZ_CP042582_1_768455_767067
   KEGG R05551; MetaNetX MNXR95816

7. benzamide hydro-lyase (rxn03875_c0), EC 4.2.1.84
   H2O + Cyanobenzene <-> Benzamide  (cytosol)
   Genes: NZ_CP042582_1_4517779_4517243
   KEGG R05596; MetaNetX MNXR109707

8. Acylamide aminohydrolase (rxn03869_c0), EC 3.5.1.4
   H2O + Benzamide -> NH3 + Benzoate  (cytosol)
   Genes: NZ_CP042582_1_1440955_1439597 or NZ_CP042582_1_3455511_3454102 or NZ_CP042582_1_3993601_3995004 or NZ_CP042582_1_3995027_3996433 or NZ_CP042582_1_4517963_4519366 or NZ_CP042582_1_4998539_4999924 or NZ_CP042582_1_768455_767067
   KEGG R05590; MetaNetX MNXR109702

9. Monocarboxylic acid amide hydro-lyase (rxn06258_c0), EC 4.2.1.84
   Monocarboxylic acid amide <-> H2O + R-CN  (cytosol)
   Genes: NZ_CP042582_1_4517779_4517243
   KEGG R02828; MetaNetX MNXR107757

10. Monocarboxylic acid amide amidohydrolase (rxn06522_c0), EC 3.5.1.4
   H2O + Monocarboxylic acid amide -> NH3 + Carboxylic acid  (cytosol)
   Genes: NZ_CP042582_1_1440955_1439597 or NZ_CP042582_1_3455511_3454102 or NZ_CP042582_1_3993601_3995004 or NZ_CP042582_1_3995027_3996433 or NZ_CP042582_1_4517963_4519366 or NZ_CP042582_1_4998539_4999924 or NZ_CP042582_1_768455_767067
   KEGG R03909; MetaNetX MNXR108518

11. 3,5-dibromo-4-hydroxybenzamide hydro-lyase (nitrile-forming) (rxn07594_c0), EC 4.2.1.84
   H2O + Bromoxynil <-> 3,5-Dibromo-4-hydroxybenzamide  (cytosol)
   Genes: NZ_CP042582_1_4517779_4517243
   KEGG R07780; MetaNetX MNXR111365

12. 2-phenylacetamide hydro-lyase (nitrile-forming) (rxn07644_c0), EC 4.2.1.84
   H2O + Benzyl cyanide <-> 2-Phenylacetamide  (cytosol)
   Genes: NZ_CP042582_1_4517779_4517243
   KEGG R07854; MetaNetX MNXR111437

13. 2-phenylacetamide amidohydrolase (rxn01843_c0), EC 3.5.1.4
   H2O + H+ + 2-Phenylacetamide -> NH3 + PACT  (cytosol)
   Genes: NZ_CP042582_1_1440955_1439597 or NZ_CP042582_1_3455511_3454102 or NZ_CP042582_1_3993601_3995004 or NZ_CP042582_1_3995027_3996433 or NZ_CP042582_1_4517963_4519366 or NZ_CP042582_1_4998539_4999924 or NZ_CP042582_1_768455_767067
   KEGG R02540; MetaNetX MNXR95813